Arginine and proline metabolism - Hyaena hyaena (striped hyena)
KEGG pathway hhv00330
Organism: Hyaena hyaena (striped hyena) (Eukaryotes > Animals > Mammals > Carnivora)
Projected from a reference pathway through KEGG orthologs, so not all of it need apply to this organism.
Class: Metabolism > Amino acid metabolism

Proline metabolism (module M00972, complete in this genome):
1) L-Ornithine <=> L-Glutamate 5-semialdehyde. L-Ornithine + 2-Oxoglutarate <=> L-Glutamate 5-semialdehyde + L-Glutamate (R00667, EC 2.6.1.13). Catalysed by ornithine--oxo-acid transaminase: OAT (120235546).
2) L-Glutamate 5-semialdehyde <=> (S)-1-Pyrroline-5-carboxylate. L-Glutamate 5-semialdehyde <=> (S)-1-Pyrroline-5-carboxylate + H2O (R03314). Non-enzymatic.
3) (S)-1-Pyrroline-5-carboxylate <=> L-Proline. L-Proline + NAD+ <=> (S)-1-Pyrroline-5-carboxylate + NADH + H+ (R01248, EC 1.5.1.2). Catalysed by pyrroline-5-carboxylate reductase: PYCR1 (120228069), PYCR2 (120234118), PYCR3 (120246528). Alternatively: L-Proline + NADP+ <=> (S)-1-Pyrroline-5-carboxylate + NADPH + H+ (R01251, EC 1.5.1.2). Catalysed by pyrroline-5-carboxylate reductase: PYCR1, PYCR2, PYCR3.
4) L-Proline => (S)-1-Pyrroline-5-carboxylate. L-Proline + Quinone <=> (S)-1-Pyrroline-5-carboxylate + Hydroquinone (R01253, EC 1.5.5.2). Catalysed by proline dehydrogenase: 120238852.

Creatine pathway (module M00047, complete in this genome):
1) L-Arginine <=> Guanidinoacetate. L-Arginine + Glycine <=> L-Ornithine + Guanidinoacetate (R00565, EC 2.1.4.1). Catalysed by glycine amidinotransferase: GATM (120243802).
2) Guanidinoacetate => Creatine. S-Adenosyl-L-methionine + Guanidinoacetate <=> S-Adenosyl-L-homocysteine + Creatine (R01883, EC 2.1.1.2). Catalysed by guanidinoacetate N-methyltransferase: GAMT (120242358).
3) Creatine => Phosphocreatine. ATP + Creatine <=> ADP + Phosphocreatine (R01881, EC 2.7.3.2). Catalysed by creatine kinase: CKMT2 (120222316), CKMT1A (120232299), CKB (120247777); creatine kinase M-type: CKM (120242413).
4) Phosphocreatine => Creatinine. Phosphocreatine <=> Creatinine + Orthophosphate (R07420). Non-enzymatic.

Proline biosynthesis, glutamate => proline (module M00015, complete in this genome):
1) L-Glutamate => L-Glutamyl 5-phosphate. ATP + L-Glutamate <=> ADP + L-Glutamyl 5-phosphate (R00239, EC 2.7.2.11). Catalysed by delta-1-pyrroline-5-carboxylate synthetase: ALDH18A1 (120230607).
2) L-Glutamyl 5-phosphate => L-Glutamate 5-semialdehyde. L-Glutamate 5-semialdehyde + Orthophosphate + NADP+ <=> L-Glutamyl 5-phosphate + NADPH + H+ (R03313, EC 1.2.1.41). Catalysed by delta-1-pyrroline-5-carboxylate synthetase: ALDH18A1.
3) L-Glutamate 5-semialdehyde <=> (S)-1-Pyrroline-5-carboxylate. L-Glutamate 5-semialdehyde <=> (S)-1-Pyrroline-5-carboxylate + H2O (R03314). Non-enzymatic.
4) (S)-1-Pyrroline-5-carboxylate <=> L-Proline. Reaction R01251 (PYCR1, PYCR2, PYCR3), as in step 3 of module M00972.

Polyamine biosynthesis, arginine => ornithine => putrescine (module M00134, complete in this genome):
1) L-Arginine => L-Ornithine. L-Arginine + H2O <=> L-Ornithine + Urea (R00551, EC 3.5.3.1). Catalysed by arginase: ARG1 (120237237), ARG2 (120237410).
2) L-Ornithine => Putrescine. L-Ornithine <=> Putrescine + CO2 (R00670, EC 4.1.1.17). Catalysed by ornithine decarboxylase: ODC1 (120231152), 120232918.

GABA biosynthesis, eukaryotes, putrescine => GABA (module M00135, complete in this genome):
1) Putrescine => N-Acetylputrescine. Reaction R01156. No gene is listed for this step.
2) N-Acetylputrescine => N4-Acetylaminobutanal. N-Acetylputrescine + H2O + Oxygen <=> N4-Acetylaminobutanal + Ammonia + Hydrogen peroxide (R04025, EC 1.4.3.4). Catalysed by monoamine oxidase: MAOA (120245055), MAOB (120245059).
3) N4-Acetylaminobutanal => 4-Acetamidobutanoate. N4-Acetylaminobutanal + NAD+ + H2O <=> 4-Acetamidobutanoate + NADH + H+ (R05050, EC 1.2.1.3). Catalysed by aldehyde dehydrogenase (NAD+): ALDH3A2 (120228736), ALDH1B1 (120233527), ALDH2 (120238876), ALDH16A1 (120244000); aldehyde dehydrogenase family 9 member A1: ALDH9A1 (120223223); aldehyde dehydrogenase family 7 member A1: ALDH7A1 (120234735).
4) 4-Acetamidobutanoate => 4-Aminobutanoate. Reaction R01987. No gene is listed for this step.

Polyamine biosynthesis, arginine => agmatine => putrescine => spermidine (module M00133, partly present):
1) L-Arginine => Agmatine. L-Arginine <=> Agmatine + CO2 (R00566, EC 4.1.1.19). Catalysed by arginine decarboxylase: AZIN2 (120230441).
2) Agmatine => Putrescine. Reaction R01157. No gene is listed for this step.
3) New starting compound: S-Adenosyl-L-methionine => S-Adenosylmethioninamine. S-Adenosyl-L-methionine + H+ <=> S-Adenosylmethioninamine + CO2 (R00178, EC 4.1.1.50). Catalysed by S-adenosylmethionine decarboxylase: AMD1 (120245248).
4) S-Adenosylmethioninamine + Putrescine => Spermidine. S-Adenosylmethioninamine + Putrescine <=> 5'-Methylthioadenosine + Spermidine (R01920, EC 2.5.1.16). Catalysed by spermidine synthase: SRM (120233591).

Further reactions:
* L-Glutamate 5-semialdehyde => L-Glutamate. L-Glutamate 5-semialdehyde + NADP+ + H2O <=> L-Glutamate + NADPH + H+ (R13148, EC 1.2.1.88). Catalysed by 1-pyrroline-5-carboxylate dehydrogenase: ALDH4A1 (120229815).
* L-Arginine => N(omega)-Hydroxyarginine. L-Arginine + Oxygen + NADPH + H+ <=> N(omega)-Hydroxyarginine + NADP+ + H2O (R00558, EC 1.14.13.39). Catalysed by nitric-oxide synthase, brain: NOS1 (120232363); nitric-oxide synthase, inducible: NOS2 (120246360); nitric-oxide synthase, endothelial: NOS3 (120230927).
* N(omega)-Hydroxyarginine => Nitric oxide. NADPH + 2 N(omega)-Hydroxyarginine + 2 Oxygen + H+ <=> NADP+ + 2 Nitric oxide + 2 L-Citrulline + 2 H2O (R00111, EC 1.14.13.39). Catalysed by nitric-oxide synthase, brain: NOS1; nitric-oxide synthase, inducible: NOS2; nitric-oxide synthase, endothelial: NOS3.
* 4-Guanidinobutanoate <=> 4-Aminobutanoate. 4-Guanidinobutanoate + H2O <=> 4-Aminobutanoate + Urea (R01990, EC 3.5.3.7). Catalysed by taurocyamine/4-guanidinobutanoate/3-guanidinopropanoate hydrolase: AGMAT (120229778).
* 4-Aminobutanoate => 4-Guanidinobutanoate. L-Arginine + 4-Aminobutanoate <=> L-Ornithine + 4-Guanidinobutanoate (R01989, EC 2.1.4.1). Catalysed by glycine amidinotransferase: GATM.
* 4-Aminobutanoate <=> Homocarnosine. ATP + L-Histidine + 4-Aminobutanoate <=> ADP + Orthophosphate + Homocarnosine (R01991, EC 6.3.2.11). Catalysed by carnosine synthase: CARNS1 (120233868).
* 4-Aminobutanoate => Homocarnosine. Homocarnosine + H2O <=> 4-Aminobutanoate + L-Histidine (R01992, EC 3.4.13.18, 3.4.13.20). Catalysed by beta-Ala-His dipeptidase: CNDP1 (120234524); cytosolic nonspecific dipeptidase: CNDP2 (120234517).
* Putrescine => 4-Aminobutyraldehyde. Putrescine + Oxygen + H2O <=> 4-Aminobutyraldehyde + Ammonia + Hydrogen peroxide (R01151, EC 1.4.3.22). Catalysed by diamine oxidase: AOC1 (120230887).
* 4-Aminobutyraldehyde => 4-Aminobutanoate. 4-Aminobutyraldehyde + NADP+ + H2O <=> 4-Aminobutanoate + NADPH + H+ (R01986, EC 1.2.1.3). Catalysed by aldehyde dehydrogenase (NAD+): ALDH3A2, ALDH1B1, ALDH2, ALDH16A1; aldehyde dehydrogenase family 9 member A1: ALDH9A1; aldehyde dehydrogenase family 7 member A1: ALDH7A1.
* 4-Aminobutyraldehyde => 4-Aminobutanoate. 4-Aminobutyraldehyde + NAD+ + H2O <=> 4-Aminobutanoate + NADH + H+ (R02549, EC 1.2.1.3). Catalysed by aldehyde dehydrogenase (NAD+): ALDH3A2, ALDH1B1, ALDH2, ALDH16A1; aldehyde dehydrogenase family 9 member A1: ALDH9A1; aldehyde dehydrogenase family 7 member A1: ALDH7A1.
* Putrescine => N-Acetylputrescine. Acetyl-CoA + Putrescine <=> CoA + N-Acetylputrescine (R01154, EC 2.3.1.57). Catalysed by diamine N-acetyltransferase: SAT1 (120224432), SAT2 (120231454), 120236335.
* S-Adenosylmethioninamine + Spermidine => Spermine. S-Adenosylmethioninamine + Spermidine <=> 5'-Methylthioadenosine + Spermine (R02869, EC 2.5.1.22). Catalysed by spermine synthase: SMS (120224316), 120227719.
* Spermine => Spermidine. Spermine + Oxygen + H2O <=> Spermidine + 3-Aminopropanal + Hydrogen peroxide (R09076, EC 1.5.3.16). Catalysed by spermine oxidase: SMOX (120226016).
* L-Glutamate 5-semialdehyde => L-Glutamate. L-Glutamate 5-semialdehyde + NAD+ + H2O <=> L-Glutamate + NADH + H+ (R00245, EC 1.2.1.88). Catalysed by 1-pyrroline-5-carboxylate dehydrogenase: ALDH4A1.
* (S)-1-Pyrroline-5-carboxylate => L-Glutamate. (S)-1-Pyrroline-5-carboxylate + NAD+ + 2 H2O <=> L-Glutamate + NADH + H+ (R00707, EC 1.2.1.88). Catalysed by 1-pyrroline-5-carboxylate dehydrogenase: ALDH4A1.
* L-Proline => Hydroxyproline. L-Proline + 2-Oxoglutarate + Oxygen <=> Hydroxyproline + Succinate + CO2 (R01252, EC 1.14.11.2). Catalysed by prolyl 4-hydroxylase: P4HA3 (120229573), P4HA1 (120233725), P4HA2 (120245475).
* Hydroxyproline => L-1-Pyrroline-3-hydroxy-5-carboxylate. Hydroxyproline + Quinone <=> L-1-Pyrroline-3-hydroxy-5-carboxylate + Hydroquinone (R03295, EC 1.5.5.3). Catalysed by hydroxyproline dehydrogenase: PRODH2 (120243503).
* L-1-Pyrroline-3-hydroxy-5-carboxylate => Hydroxyproline. Hydroxyproline + NAD+ <=> L-1-Pyrroline-3-hydroxy-5-carboxylate + NADH + H+ (R03291, EC 1.5.1.2). Catalysed by pyrroline-5-carboxylate reductase: PYCR1, PYCR2, PYCR3.
* L-1-Pyrroline-3-hydroxy-5-carboxylate => Hydroxyproline. Hydroxyproline + NADP+ <=> L-1-Pyrroline-3-hydroxy-5-carboxylate + NADPH + H+ (R03293, EC 1.5.1.2). Catalysed by pyrroline-5-carboxylate reductase: PYCR1, PYCR2, PYCR3.
* L-4-Hydroxyglutamate semialdehyde => L-erythro-4-Hydroxyglutamate. L-erythro-4-Hydroxyglutamate + NADH + H+ <=> L-4-Hydroxyglutamate semialdehyde + NAD+ + H2O (R05051, EC 1.2.1.88). Catalysed by 1-pyrroline-5-carboxylate dehydrogenase: ALDH4A1.
* L-erythro-4-Hydroxyglutamate => (4R)-4-Hydroxy-2-oxoglutarate. L-erythro-4-Hydroxyglutamate + 2-Oxoglutarate <=> (4R)-4-Hydroxy-2-oxoglutarate + L-Glutamate (R05052, EC 2.6.1.1). Catalysed by aspartate aminotransferase, cytoplasmic: 120224806, GOT1L1 (120238682); aspartate aminotransferase, mitochondrial: GOT2 (120232160).
* (4R)-4-Hydroxy-2-oxoglutarate => Glyoxylate + Pyruvate. (4R)-4-Hydroxy-2-oxoglutarate <=> Pyruvate + Glyoxylate (R00471, EC 4.1.3.16). Catalysed by 4-hydroxy-2-oxoglutarate aldolase: HOGA1 (120230623).
* L-1-Pyrroline-3-hydroxy-5-carboxylate => L-erythro-4-Hydroxyglutamate. L-1-Pyrroline-3-hydroxy-5-carboxylate + NAD+ + 2 H2O <=> L-erythro-4-Hydroxyglutamate + NADH + H+ (R04444, EC 1.2.1.88). Catalysed by 1-pyrroline-5-carboxylate dehydrogenase: ALDH4A1.
* L-1-Pyrroline-3-hydroxy-5-carboxylate => L-erythro-4-Hydroxyglutamate. L-1-Pyrroline-3-hydroxy-5-carboxylate + NADP+ + 2 H2O <=> L-erythro-4-Hydroxyglutamate + NADPH + H+ (R04445, EC 1.2.1.88). Catalysed by 1-pyrroline-5-carboxylate dehydrogenase: ALDH4A1.
* D-Proline => 1-Pyrroline-2-carboxylate. D-Proline + Oxygen <=> 1-Pyrroline-2-carboxylate + Hydrogen peroxide (R02894, EC 1.4.3.3). Catalysed by D-amino-acid oxidase: DAO (120248477).
* Peptide => L-Proline. Peptide + H2O <=> L-Proline + Peptide (R00135, EC 3.4.11.5). Catalysed by cytosol aminopeptidase: LAP3 (120221350).
* trans-3-Hydroxy-L-proline => 1-Pyrroline-2-carboxylate. trans-3-Hydroxy-L-proline <=> 1-Pyrroline-2-carboxylate + H2O (R04374, EC 4.2.1.77). Catalysed by trans-L-3-hydroxyproline dehydratase: L3HYPDH (120237472).

Modules complete in this genome:
* Polyamine biosynthesis, arginine => ornithine => putrescine (M00134)
* GABA biosynthesis, eukaryotes, putrescine => GABA (M00135)
* Creatine pathway (M00047)
* Proline biosynthesis, glutamate => proline (M00015)
* Proline degradation, proline => glutamate (M00970)
* Proline metabolism (M00972)
